A KEGG organism pathway
Organism: Pantoea ananatis PA13 (Prokaryotes > Bacteria > Enterobacteria > Pantoea)
Genes are placed on KEGG's reference pathway by orthology. The organism may not use every step.

## Reaction sequence 1
1) Pyruvate + Thiamin diphosphate => 2-(alpha-Hydroxyethyl)thiamine diphosphate. Pyruvate + Thiamin diphosphate <=> 2-(alpha-Hydroxyethyl)thiamine diphosphate + CO2 (R00014, EC 1.2.4.1). Catalysed by pyruvate dehydrogenase E1 component: PAGR_g3455.
2) 2-(alpha-Hydroxyethyl)thiamine diphosphate + Enzyme N6-(lipoyl)lysine <=> [Dihydrolipoyllysine-residue acetyltransferase] S-acetyldihydrolipoyllysine + Thiamin diphosphate (R03270, EC 1.2.4.1). Catalysed by pyruvate dehydrogenase E1 component: PAGR_g3455.
3) [Dihydrolipoyllysine-residue acetyltransferase] S-acetyldihydrolipoyllysine => Acetyl-CoA + Enzyme N6-(dihydrolipoyl)lysine. Acetyl-CoA + Enzyme N6-(dihydrolipoyl)lysine <=> CoA + [Dihydrolipoyllysine-residue acetyltransferase] S-acetyldihydrolipoyllysine (R02569, EC 2.3.1.12). Catalysed by pyruvate dehydrogenase E2 component (dihydrolipoyllysine-residue acetyltransferase): PAGR_g3454.
Alternative to steps 1-3: Pyruvate => Acetyl-CoA. Pyruvate + CoA + NAD+ <=> Acetyl-CoA + CO2 + NADH + H+ (R00209, EC 1.2.1.104). Catalysed by pyruvate dehydrogenase E1 component: PAGR_g3455; dihydrolipoyl dehydrogenase: PAGR_g3453; pyruvate dehydrogenase E2 component (dihydrolipoyllysine-residue acetyltransferase): PAGR_g3454.
4) Enzyme N6-(dihydrolipoyl)lysine <=> Enzyme N6-(lipoyl)lysine. Enzyme N6-(dihydrolipoyl)lysine + NAD+ <=> Enzyme N6-(lipoyl)lysine + NADH + H+ (R07618, EC 1.8.1.4). Catalysed by dihydrolipoyl dehydrogenase: PAGR_g3453.

## Reaction sequence 2
1) Octanoyl-[acp] => [Lipoyl-carrier protein E2]-N6-octanoyl-L-lysine. Octanoyl-[acp] + Lipoyl-carrier protein E2 <=> [Lipoyl-carrier protein E2]-N6-octanoyl-L-lysine + Acyl-carrier protein (R12427, EC 2.3.1.181). Catalysed by lipoyl(octanoyl) transferase: PAGR_g3039.
2) [Lipoyl-carrier protein E2]-N6-octanoyl-L-lysine => Enzyme N6-(dihydrolipoyl)lysine. [Lipoyl-carrier protein E2]-N6-octanoyl-L-lysine + [Fe-S] cluster scaffold protein carrying a [4Fe-4S]2+ cluster + 2 S-Adenosyl-L-methionine + 2 Reduced [2Fe-2S] ferredoxin + 8 H+ <=> Enzyme N6-(dihydrolipoyl)lysine + [Fe-S] cluster scaffold protein + 2 Hydrogen sulfide + 4 Fe2+ + 2 L-Methionine + 2 5'-Deoxyadenosine + 2 Oxidized [2Fe-2S] ferredoxin (R12423, EC 2.8.1.8). Catalysed by lipoyl synthase: PAGR_g3040.
3) From the substrate of step 1: Octanoyl-[acp] => [Glycine cleavage system H]-N6-octanoyl-L-lysine. Octanoyl-[acp] + Glycine cleavage system H <=> [Glycine cleavage system H]-N6-octanoyl-L-lysine + Acyl-carrier protein (R12428, EC 2.3.1.181). Catalysed by lipoyl(octanoyl) transferase: PAGR_g3039.
4) [Glycine cleavage system H]-N6-octanoyl-L-lysine => Dihydrolipoylprotein. [Glycine cleavage system H]-N6-octanoyl-L-lysine + [Fe-S] cluster scaffold protein carrying a [4Fe-4S]2+ cluster + 2 S-Adenosyl-L-methionine + 2 Reduced [2Fe-2S] ferredoxin + 8 H+ <=> Dihydrolipoylprotein + [Fe-S] cluster scaffold protein + 2 Hydrogen sulfide + 4 Fe2+ + 2 L-Methionine + 2 5'-Deoxyadenosine + 2 Oxidized [2Fe-2S] ferredoxin (R12424, EC 2.8.1.8). Catalysed by lipoyl synthase: PAGR_g3040.

## Reaction sequence 3
1) Glycine + Lipoylprotein <=> [Protein]-S8-aminomethyldihydrolipoyllysine + CO2 (R03425, EC 1.4.4.2). Catalysed by glycine cleavage system P protein (glycine dehydrogenase): PAGR_g0895.
2) [Protein]-S8-aminomethyldihydrolipoyllysine + Tetrahydrofolate <=> Dihydrolipoylprotein + 5,10-Methylenetetrahydrofolate + Ammonia (R04125, EC 2.1.2.10). Catalysed by glycine cleavage system T protein (aminomethyltransferase): PAGR_g0893.
3) Dihydrolipoylprotein <=> Lipoylprotein. Dihydrolipoylprotein + NAD+ <=> Lipoylprotein + NADH + H+ (R03815, EC 1.8.1.4). Catalysed by dihydrolipoyl dehydrogenase: PAGR_g3453.
4) From the substrate of step 2: Glycine + Tetrahydrofolate => Ammonia + 5,10-Methylenetetrahydrofolate. Glycine + Tetrahydrofolate + NAD+ <=> 5,10-Methylenetetrahydrofolate + Ammonia + CO2 + NADH + H+ (R01221, EC 1.4.1.27). Catalysed by glycine cleavage system P protein (glycine dehydrogenase): PAGR_g0895; dihydrolipoyl dehydrogenase: PAGR_g3453; glycine cleavage system T protein (aminomethyltransferase): PAGR_g0893; glycine cleavage system H protein: PAGR_g0894.

## Further reactions
2-Oxoglutarate + Thiamin diphosphate => 3-Carboxy-1-hydroxypropyl-ThPP. 2-Oxoglutarate + Thiamin diphosphate <=> 3-Carboxy-1-hydroxypropyl-ThPP + CO2 (R00621, EC 1.2.4.2). Catalysed by 2-oxoglutarate dehydrogenase E1 component: PAGR_g2984.
3-Carboxy-1-hydroxypropyl-ThPP + Enzyme N6-(lipoyl)lysine <=> [Dihydrolipoyllysine-residue succinyltransferase] S-succinyldihydrolipoyllysine + Thiamin diphosphate (R03316, EC 1.2.4.2). Catalysed by 2-oxoglutarate dehydrogenase E1 component: PAGR_g2984.
[Dihydrolipoyllysine-residue succinyltransferase] S-glutaryldihydrolipoyllysine => Enzyme N6-(dihydrolipoyl)lysine + Glutaryl-CoA. Glutaryl-CoA + Enzyme N6-(dihydrolipoyl)lysine <=> CoA + [Dihydrolipoyllysine-residue succinyltransferase] S-glutaryldihydrolipoyllysine (R02571, EC 2.3.1.61). Catalysed by 2-oxoglutarate dehydrogenase E2 component (dihydrolipoamide succinyltransferase): PAGR_g2983.
[Dihydrolipoyllysine-residue succinyltransferase] S-succinyldihydrolipoyllysine => Succinyl-CoA + Enzyme N6-(dihydrolipoyl)lysine. Succinyl-CoA + Enzyme N6-(dihydrolipoyl)lysine <=> CoA + [Dihydrolipoyllysine-residue succinyltransferase] S-succinyldihydrolipoyllysine (R02570, EC 2.3.1.61). Catalysed by 2-oxoglutarate dehydrogenase E2 component (dihydrolipoamide succinyltransferase): PAGR_g2983.
(R)-Lipoate => Lipoyl-AMP. ATP + (R)-Lipoate <=> Diphosphate + Lipoyl-AMP (R07770, EC 6.3.1.20). Catalysed by lipoate---protein ligase: PAGR_p192.
Octanoic acid => [Lipoyl-carrier protein E2]-N6-octanoyl-L-lysine. ATP + Octanoic acid + Lipoyl-carrier protein E2 <=> [Lipoyl-carrier protein E2]-N6-octanoyl-L-lysine + AMP + Diphosphate (R12429, EC 6.3.1.20). Catalysed by lipoate---protein ligase: PAGR_p192.
(R)-Lipoate => Lipoylprotein. ATP + (R)-Lipoate + Glycine cleavage system H <=> Lipoylprotein + AMP + Diphosphate (R12433, EC 6.3.1.20). Catalysed by lipoate---protein ligase: PAGR_p192.
Dihydrolipoate => Dihydrolipoyl-AMP. ATP + Dihydrolipoate <=> Dihydrolipoyl-AMP + Diphosphate (R12434). Catalysed by lipoate---protein ligase: PAGR_p192.
(R)-Lipoate => Enzyme N6-(lipoyl)lysine. ATP + (R)-Lipoate + Lipoyl-carrier protein E2 <=> Enzyme N6-(lipoyl)lysine + AMP + Diphosphate (R12449, EC 6.3.1.20). Catalysed by lipoate---protein ligase: PAGR_p192.

Name of this pathway: Lipoic acid metabolism - Pantoea ananatis PA13
KEGG pathway paq00785
Class: Metabolism > Metabolism of cofactors and vitamins

## Modules complete in this genome
Glycine cleavage system (M00621)
Pyruvate oxidation, pyruvate => acetyl-CoA (M00307)
Lipoic acid biosynthesis, plants and bacteria, octanoyl-ACP => dihydrolipoyl-E2/H (M00881)
